Organism: Chara braunii
Source: MapMan bin assignment (PLAZA 5.0)

Genes assigned to this bin (1):
- CBR_g20374

MapMan bin: Vesicle trafficking > Golgi-ER retrograde trafficking > vesicle tethering > DSL1 tethering complex > component MAG2
Identifier: 22.2.3.2.1
Parent bin: Vesicle trafficking > Golgi-ER retrograde trafficking > vesicle tethering > DSL1 tethering complex
